Zymosterol biosynthesis in Salarias fasciatus

Class: Steroid biosynthesis. Proteins placed by automatic annotation (unreviewed entries).

Sub-pathway: zymosterol from lanosterol
Step 5 of 6: 3beta-hydroxysteroid 3-dehydrogenase (EC 1.1.1.270); 3beta-(or 20alpha)-hydroxysteroid dehydrogenase (EC 1.1.1.210); 17beta-estradiol 17-dehydrogenase (EC 1.1.1.62). Genes: LOC115404950 (A0A672HHB9)
  a 3beta-hydroxysteroid + NADP(+) = a 3-oxosteroid + NADPH + H(+) [RHEA:34787]
  3-dehydro-4alpha-methylzymosterol + NADPH + H(+) = 4alpha-methylzymosterol + NADP(+) [RHEA:36379]
  5alpha-androstane-3beta,17beta-diol + NADP(+) = 17beta-hydroxy-5alpha-androstan-3-one + NADPH + H(+) [RHEA:16297]
  4alpha-methyl-5alpha-cholest-7-en-3beta-ol + NADP(+) = 4alpha-methyl-5alpha-cholest-7-en-3-one + NADPH + H(+) [RHEA:18409]
  zymosterone + NADPH + H(+) = zymosterol + NADP(+) [RHEA:33459]
  5alpha-cholest-8-en-3-one + NADPH + H(+) = 5alpha-cholest-8-en-3beta-ol + NADP(+) [RHEA:46852]
  17beta-estradiol + NADP(+) = estrone + NADPH + H(+) [RHEA:24616]
  4alpha-methyl-5alpha-cholest-8-en-3-one + NADPH + H(+) = 4alpha-methyl-5alpha-cholest-8-en-3beta-ol + NADP(+) [RHEA:46832]
Step 5 of 6: 3beta-hydroxysteroid 3-dehydrogenase (EC 1.1.1.270); 3beta-(or 20alpha)-hydroxysteroid dehydrogenase (EC 1.1.1.210); 17beta-estradiol 17-dehydrogenase (EC 1.1.1.62). Genes: LOC115404950 (A0A672HI54)
  a 3beta-hydroxysteroid + NADP(+) = a 3-oxosteroid + NADPH + H(+) [RHEA:34787]
  3-dehydro-4alpha-methylzymosterol + NADPH + H(+) = 4alpha-methylzymosterol + NADP(+) [RHEA:36379]
  5alpha-androstane-3beta,17beta-diol + NADP(+) = 17beta-hydroxy-5alpha-androstan-3-one + NADPH + H(+) [RHEA:16297]
  4alpha-methyl-5alpha-cholest-7-en-3beta-ol + NADP(+) = 4alpha-methyl-5alpha-cholest-7-en-3-one + NADPH + H(+) [RHEA:18409]
  zymosterone + NADPH + H(+) = zymosterol + NADP(+) [RHEA:33459]
  5alpha-cholest-8-en-3-one + NADPH + H(+) = 5alpha-cholest-8-en-3beta-ol + NADP(+) [RHEA:46852]
  4alpha-methyl-5alpha-cholest-8-en-3-one + NADPH + H(+) = 4alpha-methyl-5alpha-cholest-8-en-3beta-ol + NADP(+) [RHEA:46832]
  17beta-estradiol + NADP(+) = estrone + NADPH + H(+) [RHEA:24616]
Step 5 of 6: 3beta-hydroxysteroid 3-dehydrogenase (EC 1.1.1.270); 17beta-estradiol 17-dehydrogenase (EC 1.1.1.62); 3beta-(or 20alpha)-hydroxysteroid dehydrogenase (EC 1.1.1.210). Genes: LOC115404950 (A0A672HHC5)
  a 3beta-hydroxysteroid + NADP(+) = a 3-oxosteroid + NADPH + H(+) [RHEA:34787]
  3-dehydro-4alpha-methylzymosterol + NADPH + H(+) = 4alpha-methylzymosterol + NADP(+) [RHEA:36379]
  17beta-estradiol + NADP(+) = estrone + NADPH + H(+) [RHEA:24616]
  4alpha-methyl-5alpha-cholest-8-en-3-one + NADPH + H(+) = 4alpha-methyl-5alpha-cholest-8-en-3beta-ol + NADP(+) [RHEA:46832]
  5alpha-androstane-3beta,17beta-diol + NADP(+) = 17beta-hydroxy-5alpha-androstan-3-one + NADPH + H(+) [RHEA:16297]
  4alpha-methyl-5alpha-cholest-7-en-3beta-ol + NADP(+) = 4alpha-methyl-5alpha-cholest-7-en-3-one + NADPH + H(+) [RHEA:18409]
  5alpha-cholest-8-en-3-one + NADPH + H(+) = 5alpha-cholest-8-en-3beta-ol + NADP(+) [RHEA:46852]
  zymosterone + NADPH + H(+) = zymosterol + NADP(+) [RHEA:33459]
Step 5 of 6: 3beta-hydroxysteroid 3-dehydrogenase (EC 1.1.1.270); 17beta-estradiol 17-dehydrogenase (EC 1.1.1.62); 3beta-(or 20alpha)-hydroxysteroid dehydrogenase (EC 1.1.1.210). Genes: LOC115404950 (A0A672HHB0)
  a 3beta-hydroxysteroid + NADP(+) = a 3-oxosteroid + NADPH + H(+) [RHEA:34787]
  3-dehydro-4alpha-methylzymosterol + NADPH + H(+) = 4alpha-methylzymosterol + NADP(+) [RHEA:36379]
  17beta-estradiol + NADP(+) = estrone + NADPH + H(+) [RHEA:24616]
  5alpha-cholest-8-en-3-one + NADPH + H(+) = 5alpha-cholest-8-en-3beta-ol + NADP(+) [RHEA:46852]
  zymosterone + NADPH + H(+) = zymosterol + NADP(+) [RHEA:33459]
  4alpha-methyl-5alpha-cholest-8-en-3-one + NADPH + H(+) = 4alpha-methyl-5alpha-cholest-8-en-3beta-ol + NADP(+) [RHEA:46832]
  5alpha-androstane-3beta,17beta-diol + NADP(+) = 17beta-hydroxy-5alpha-androstan-3-one + NADPH + H(+) [RHEA:16297]
  4alpha-methyl-5alpha-cholest-7-en-3beta-ol + NADP(+) = 4alpha-methyl-5alpha-cholest-7-en-3-one + NADPH + H(+) [RHEA:18409]
Step 5 of 6: 3beta-hydroxysteroid 3-dehydrogenase (EC 1.1.1.270); 3beta-(or 20alpha)-hydroxysteroid dehydrogenase (EC 1.1.1.210); 17beta-estradiol 17-dehydrogenase (EC 1.1.1.62). Genes: LOC115404950 (A0A672HI78)
  a 3beta-hydroxysteroid + NADP(+) = a 3-oxosteroid + NADPH + H(+) [RHEA:34787]
  3-dehydro-4alpha-methylzymosterol + NADPH + H(+) = 4alpha-methylzymosterol + NADP(+) [RHEA:36379]
  4alpha-methyl-5alpha-cholest-8-en-3-one + NADPH + H(+) = 4alpha-methyl-5alpha-cholest-8-en-3beta-ol + NADP(+) [RHEA:46832]
  5alpha-androstane-3beta,17beta-diol + NADP(+) = 17beta-hydroxy-5alpha-androstan-3-one + NADPH + H(+) [RHEA:16297]
  zymosterone + NADPH + H(+) = zymosterol + NADP(+) [RHEA:33459]
  5alpha-cholest-8-en-3-one + NADPH + H(+) = 5alpha-cholest-8-en-3beta-ol + NADP(+) [RHEA:46852]
  17beta-estradiol + NADP(+) = estrone + NADPH + H(+) [RHEA:24616]
  4alpha-methyl-5alpha-cholest-7-en-3beta-ol + NADP(+) = 4alpha-methyl-5alpha-cholest-7-en-3-one + NADPH + H(+) [RHEA:18409]
